MapMan bin: Nutrient uptake > metal homeostasis > iron > regulation > iron uptake regulator (FIT)
Species: Allium sativum
Database: MapMan bin assignment (PLAZA 5.0)
Identifier: 25.4.2.1.5
Parent bin: Nutrient uptake > metal homeostasis > iron > regulation

Genes assigned to this bin (3):
- Asa6G01433
- Asa6G01436
- Asa6G01451
